Organism: Physcomitrium patens
Source: MapMan bin assignment (PLAZA 5.0)

Genes assigned to this bin (4):
- LOC112273319 (protein TOC75, chloroplastic)
- LOC112282634 (protein TOC75, chloroplastic)
- LOC112284580 (protein TOC75, chloroplastic)
- LOC112283829 (protein TOC75-3, chloroplastic)

MapMan bin: Protein translocation > chloroplast > outer envelope TOC translocation system > translocation channel (Toc75-III)
Identifier: 23.1.2.1
Parent bin: Protein translocation > chloroplast > outer envelope TOC translocation system
